Monobactam biosynthesis - Pectobacterium brasiliense
KEGG pathway pbra00261
Organism: Pectobacterium brasiliense (Prokaryotes > Bacteria > Enterobacteria > Pectobacterium)
Derived from the reference map by orthology, which does not show that the pathway is active here.
Class: Metabolism > Biosynthesis of other secondary metabolites

Monobactams are beta-lactam antibiotics containing a monocyclic beta-lactam nucleus, which is structurally different from penicillin and cephalosporin core structures with another fused ring. This diagram shows biosynthesis of nocardicin A, a naturally occurring monobactam, via the pentapeptide formed by condensation of L-4-hydroxyphenylglycine (L-pHPG), L-arginine and L-serine. Other naturally occurring monobactams are also shown but the biosynthetic pathway is not yet fully characterized. Sulfazecin and other 3-aminomonobactamic acid derivatives are derived from serine or threonine, and tabtoxinine-beta-lactam is a phytotoxin. Aztreonam, a synthetic monobactam originally isolated as SQ 26,180 from Chromobacterium violaceum, is the first clinically used monobactam.

Reactions:
  L-Aspartate => 4-Phospho-L-aspartate. ATP + L-Aspartate <=> ADP + 4-Phospho-L-aspartate (R00480, EC 2.7.2.4). Catalysed by aspartate kinase: B5S52_02660; bifunctional aspartokinase / homoserine dehydrogenase 1: B5S52_03135; bifunctional aspartokinase / homoserine dehydrogenase 2: metL (B5S52_00910).
  Sulfate => Adenylyl sulfate. ATP + Sulfate <=> Diphosphate + Adenylyl sulfate (R00529, EC 2.7.7.4). Catalysed by sulfate adenylyltransferase subunit 1: B5S52_04880; sulfate adenylyltransferase subunit 2: B5S52_04875.
  Pyruvate + L-Aspartate 4-semialdehyde => (2S,4S)-4-Hydroxy-2,3,4,5-tetrahydrodipicolinate. L-Aspartate 4-semialdehyde + Pyruvate <=> (2S,4S)-4-Hydroxy-2,3,4,5-tetrahydrodipicolinate + H2O (R10147, EC 4.3.3.7). Catalysed by 4-hydroxy-tetrahydrodipicolinate synthase: B5S52_00105, B5S52_03810, B5S52_15810.
  (2S,4S)-4-Hydroxy-2,3,4,5-tetrahydrodipicolinate => 2,3,4,5-Tetrahydrodipicolinate. 2,3,4,5-Tetrahydrodipicolinate + NAD+ + H2O <=> (2S,4S)-4-Hydroxy-2,3,4,5-tetrahydrodipicolinate + NADH + H+ (R04198, EC 1.17.1.8). Catalysed by 4-hydroxy-tetrahydrodipicolinate reductase: B5S52_03230.
  (2S,4S)-4-Hydroxy-2,3,4,5-tetrahydrodipicolinate => 2,3,4,5-Tetrahydrodipicolinate. 2,3,4,5-Tetrahydrodipicolinate + NADP+ + H2O <=> (2S,4S)-4-Hydroxy-2,3,4,5-tetrahydrodipicolinate + NADPH + H+ (R04199, EC 1.17.1.8). Catalysed by 4-hydroxy-tetrahydrodipicolinate reductase: B5S52_03230.
  Tabtoxinine-beta-lactam => N1-Acetyl-tabtoxinine-beta-lactam. Acetyl-CoA + Tabtoxinine-beta-lactam <=> CoA + N1-Acetyl-tabtoxinine-beta-lactam (R10893, EC 2.3.1.-). Catalysed by acetyltransferase: B5S52_20810.

Other genes on the map:
  B5S52_01445: aspartate-semialdehyde dehydrogenase [K00133; EC 1.2.1.11]
